Organism: Humulus lupulus

Inferred computationally, by protein orthology, from the curated rice pathway; names of forms and residue numbers follow that pathway's proteins.

Steps, following the curated links (steps without a link are placed after those that make their inputs):

Reaction 1: Phosphoglucomutase
Inputs: G6P
Outputs: G1P
Location: cytosol
Enzyme or catalyst: HUMLU_hap_007148F_003.g1.t4, phosphoglucomutase activity (EC 5.4.2.2)
Where:
  G6P = alpha-D-glucose 6-phosphate(2-)
  G1P = alpha-D-glucose 1-phosphate(2-)
Follows, from another pathway: UTP--glucose-1-phosphate uridylyltransferase
Followed by: step 2
Leads on, in another pathway, to: UTP--glucose-1-phosphate uridylyltransferase; alpha-D-glucose 6-phosphate <=> fructose-6-phosphate [cytosol]; ADP-glucose pyrophosphorylase (AGPase); Glucose-1-phosphate adenylyltransferase (amyloplast)

Reaction 2: UTP--glucose-1-phosphate uridylyltransferase
Inputs: G1P + UTP
Outputs: PPi + UDP-Glc
Location: cytosol
Where:
  UDP-Glc = UDP-alpha-D-glucose(2-)

Reaction 3: Sucrose synthase
Inputs: Fru + UDP-Glc
Outputs: Suc + UDP
Location: cytosol
Enzyme or catalyst: Homologues of sucrose synthase (LOC_OS07G42490.1), sucrose synthase activity (EC 2.4.1.13)
Where:
  Fru = D-fructose
  Suc = sucrose
  Homologues of sucrose synthase (LOC_OS07G42490.1) = any of HUMLU_hap_005210F.g7.t1, HUMLU_hap_010787F.g1.t1, HUMLU_hap_000612F_017.g16.t1
Follows, from another pathway: UDP-glucose 4-epimerase; UTP--glucose-1-phosphate uridylyltransferase
Leads on, in another pathway, to: UTP--glucose-1-phosphate uridylyltransferase

Reaction 4: Sucrose-phosphate synthase
Inputs: UDP-Glc + Fru(6)P
Outputs: UDP + sucrose-6-phosphate
Location: cytosol
Enzyme or catalyst: sucrose-phosphate synthase, sucrose-phosphate synthase activity (EC 2.4.1.14)
Where:
  Fru(6)P = beta-D-fructofuranose 6-phosphate(2-)
  sucrose-6-phosphate = sucrose 6(F)-phosphate
  sucrose-phosphate synthase = any of HUMLU_hap_010901F.g2.t2, HUMLU_hap_004290F_002.g1.t4
Follows, from another pathway: UTP--glucose-1-phosphate uridylyltransferase

Participating genes (6): HUMLU_hap_000612F_017.g16.t1, HUMLU_hap_004290F_002.g1.t4, HUMLU_hap_005210F.g7.t1, HUMLU_hap_007148F_003.g1.t4, HUMLU_hap_010787F.g1.t1, HUMLU_hap_010901F.g2.t2

Name of the pathway: Sucrose biosynthesis
Plant Reactome R-HLH-1119465; GO: sucrose biosynthetic process (GO:0005986)

Part of: Carbohydrate metabolism